Glycine, serine and threonine metabolism - Burkholderia mallei NCTC 10247
KEGG pathway bmaz00260
Organism: Burkholderia mallei NCTC 10247 (Prokaryotes > Bacteria > Betaproteobacteria > Burkholderia)
Projected from a reference pathway through KEGG orthologs, so not all of it need apply to this organism.
Class: Metabolism > Amino acid metabolism

Serine is derived from 3-phospho-D-glycerate, an intermediate of glycolysis, and glycine is derived from serine. Threonine is an essential amino acid, which animals cannot synthesize. In bacteria and plants, threonine is derived from aspartate.

[Betaine degradation, bacteria, betaine => pyruvate (module M00975, complete in this genome)]
1) Betaine => N,N-Dimethylglycine. Betaine + NADH + H+ + Oxygen <=> N,N-Dimethylglycine + NAD+ + Formaldehyde + H2O (R13016, EC 1.14.13.251). Catalysed by glycine betaine monooxygenase A: BM44_4021; glycine betaine monooxygenase B: BM44_4022.
2) N,N-Dimethylglycine => Sarcosine. N,N-Dimethylglycine + 2 Oxidized ferredoxin + H2O <=> Sarcosine + Formaldehyde + 2 Reduced ferredoxin + 2 H+ (R13028, EC 1.5.7.3). Catalysed by N,N-dimethylglycine/sarcosine dehydrogenase: BM44_4017; N,N-dimethylglycine/sarcosine dehydrogenase ferredoxin subunit: BM44_4018; N,N-dimethylglycine/sarcosine catabolism electron transfer flavoprotein subunit alpha: BM44_4019; N,N-dimethylglycine/sarcosine catabolism electron transfer flavoprotein subunit beta: BM44_4020.
3) Sarcosine => Glycine. Sarcosine + H2O + Oxygen <=> Glycine + Formaldehyde + Hydrogen peroxide (R00610, EC 1.5.3.1). Catalysed by sarcosine oxidase, subunit alpha: BM44_4515; sarcosine oxidase, subunit gamma: BM44_4514. Alternatively: Sarcosine + Tetrahydrofolate + Oxygen <=> Glycine + 5,10-Methylenetetrahydrofolate + Hydrogen peroxide (R12967, EC 1.5.3.24). Catalysed by sarcosine oxidase, subunit alpha: BM44_4515; sarcosine oxidase, subunit gamma: BM44_4514. Alternatively: Sarcosine + 2 Oxidized ferredoxin + H2O <=> Glycine + Formaldehyde + 2 Reduced ferredoxin + 2 H+ (R13029, EC 1.5.7.3). Catalysed by N,N-dimethylglycine/sarcosine dehydrogenase: BM44_4017; N,N-dimethylglycine/sarcosine dehydrogenase ferredoxin subunit: BM44_4018; N,N-dimethylglycine/sarcosine catabolism electron transfer flavoprotein subunit alpha: BM44_4019; N,N-dimethylglycine/sarcosine catabolism electron transfer flavoprotein subunit beta: BM44_4020.
4) Glycine <=> L-Serine. 5,10-Methylenetetrahydrofolate + Glycine + H2O <=> Tetrahydrofolate + L-Serine (R00945, EC 2.1.2.1). Catalysed by glycine hydroxymethyltransferase: BM44_1275, glyA2 (BM44_4014).
5) L-Serine => Pyruvate. L-Serine <=> Pyruvate + Ammonia (R00220, EC 4.3.1.17, 4.3.1.19). Catalysed by L-serine dehydratase: BM44_300; threonine dehydratase: psdht (BM44_1854), ilvA (BM44_4407), BM44_4411, ilvA (BM44_896).

[Threonine biosynthesis, aspartate => homoserine => threonine (module M00018, complete in this genome)]
1) L-Aspartate => 4-Phospho-L-aspartate. ATP + L-Aspartate <=> ADP + 4-Phospho-L-aspartate (R00480, EC 2.7.2.4). Catalysed by aspartate kinase: BM44_1713.
2) 4-Phospho-L-aspartate => L-Aspartate 4-semialdehyde. L-Aspartate 4-semialdehyde + Orthophosphate + NADP+ <=> 4-Phospho-L-aspartate + NADPH + H+ (R02291, EC 1.2.1.11). Catalysed by aspartate-semialdehyde dehydrogenase: asd (BM44_3238).
3) L-Aspartate 4-semialdehyde <=> L-Homoserine. L-Homoserine + NAD+ <=> L-Aspartate 4-semialdehyde + NADH + H+ (R01773, EC 1.1.1.3). Catalysed by homoserine dehydrogenase: BM44_1955. Alternatively: L-Homoserine + NADP+ <=> L-Aspartate 4-semialdehyde + NADPH + H+ (R01775, EC 1.1.1.3). Catalysed by homoserine dehydrogenase: BM44_1955.
4) L-Homoserine => O-Phospho-L-homoserine. ATP + L-Homoserine <=> ADP + O-Phospho-L-homoserine (R01771, EC 2.7.1.39). Catalysed by homoserine kinase type II: thrB (BM44_3389).
5) O-Phospho-L-homoserine => L-Threonine. O-Phospho-L-homoserine + H2O <=> L-Threonine + Orthophosphate (R01466, EC 4.2.3.1). Catalysed by threonine synthase: thrC (BM44_1956).

[Serine biosynthesis, glycerate-3P => serine (module M00020, complete in this genome)]
1) 3-Phospho-D-glycerate <=> 3-Phosphonooxypyruvate. 3-Phospho-D-glycerate + NAD+ <=> 3-Phosphonooxypyruvate + NADH + H+ (R01513, EC 1.1.1.95). Catalysed by D-3-phosphoglycerate dehydrogenase / 2-oxoglutarate reductase: BM44_937.
2) 3-Phosphonooxypyruvate <=> O-Phospho-L-serine. O-Phospho-L-serine + 2-Oxoglutarate <=> 3-Phosphonooxypyruvate + L-Glutamate (R04173, EC 2.6.1.52). Catalysed by phosphoserine aminotransferase: serC (BM44_1736), serC (BM44_2794).
3) O-Phospho-L-serine => L-Serine. O-Phospho-L-serine + H2O <=> L-Serine + Orthophosphate (R00582, EC 3.1.3.3). Catalysed by phosphoserine phosphatase: serB (BM44_2020).

[Betaine biosynthesis, choline => betaine (module M00555, complete in this genome)]
1) Choline => Betaine aldehyde. Choline + Acceptor <=> Betaine aldehyde + Reduced acceptor (R01025, EC 1.1.99.1). Catalysed by choline dehydrogenase: betA (BM44_4500).
2) Betaine aldehyde => Betaine. Betaine aldehyde + NAD+ + H2O <=> Betaine + NADH + 2 H+ (R02565, EC 1.2.1.8). Catalysed by betaine-aldehyde dehydrogenase: betB (BM44_4499). Alternatively: Betaine aldehyde + NADP+ + H2O <=> Betaine + NADPH + 2 H+ (R02566, EC 1.2.1.8). Catalysed by betaine-aldehyde dehydrogenase: betB.

[Glycine cleavage system (module M00621, complete in this genome)]
1) Glycine + Lipoylprotein <=> [Protein]-S8-aminomethyldihydrolipoyllysine + CO2 (R03425, EC 1.4.4.2). Catalysed by glycine cleavage system P protein (glycine dehydrogenase): gcvP (BM44_298).
2) [Protein]-S8-aminomethyldihydrolipoyllysine + Tetrahydrofolate <=> Dihydrolipoylprotein + 5,10-Methylenetetrahydrofolate + Ammonia (R04125, EC 2.1.2.10). Catalysed by glycine cleavage system T protein (aminomethyltransferase): gcvT (BM44_296).
3) Dihydrolipoylprotein => Lipoylprotein. Dihydrolipoylprotein + NAD+ <=> Lipoylprotein + NADH + H+ (R03815, EC 1.8.1.4). Catalysed by dihydrolipoyl dehydrogenase: lpdA (BM44_1651), lpdA (BM44_2085), lpdA (BM44_3748).
4) From the substrate of step 2: Glycine + Tetrahydrofolate => Ammonia + 5,10-Methylenetetrahydrofolate. Glycine + Tetrahydrofolate + NAD+ <=> 5,10-Methylenetetrahydrofolate + Ammonia + CO2 + NADH + H+ (R01221, EC 1.4.1.27). Catalysed by glycine cleavage system P protein (glycine dehydrogenase): gcvP; dihydrolipoyl dehydrogenase: lpdA; glycine cleavage system T protein (aminomethyltransferase): gcvT; glycine cleavage system H protein: gcvH (BM44_297).

[Further reactions]
  L-Aspartate 4-semialdehyde => L-2,4-Diaminobutanoate. L-Glutamate + L-Aspartate 4-semialdehyde <=> 2-Oxoglutarate + L-2,4-Diaminobutanoate (R06977, EC 2.6.1.76). Catalysed by diaminobutyrate-2-oxoglutarate transaminase: BM44_3165, BM44_444.
  L-Threonine <=> Glycine. L-Threonine <=> Glycine + Acetaldehyde (R00751, EC 4.1.2.48). Catalysed by threonine aldolase: ltaE (BM44_3909).
  Glycine <=> L-2-Amino-3-oxobutanoic acid. Acetyl-CoA + Glycine <=> CoA + L-2-Amino-3-oxobutanoic acid (R00371, EC 2.3.1.29). Catalysed by glycine C-acetyltransferase: kbl (BM44_3654).
  Glycine <=> L-Allothreonine. L-Allothreonine <=> Glycine + Acetaldehyde (R06171, EC 4.1.2.48). Catalysed by threonine aldolase: ltaE.
  L-Allothreonine => L-2-Amino-3-oxobutanoic acid. L-Allothreonine + NADP+ <=> L-2-Amino-3-oxobutanoic acid + NADPH + H+ (R10851, EC 1.1.1.381). Catalysed by 3-hydroxy acid dehydrogenase / malonic semialdehyde reductase: ydfG (BM44_1274).
  L-Threonine => 2-Oxobutanoate. L-Threonine <=> 2-Oxobutanoate + Ammonia (R00996, EC 4.3.1.19). Catalysed by threonine dehydratase: psdht, ilvA, BM44_4411.
  L-Threonine => L-2-Amino-3-oxobutanoic acid. L-Threonine + NAD+ <=> L-2-Amino-3-oxobutanoic acid + NADH + H+ (R01465, EC 1.1.1.103). Catalysed by threonine 3-dehydrogenase: tdh (BM44_3653).
  D-Serine <=> Pyruvate. D-Serine <=> Pyruvate + Ammonia (R00221, EC 4.3.1.18). Catalysed by D-serine dehydratase: BM44_3321, BM44_3322.
  L-Serine => Phosphatidylserine. CDP-diacylglycerol + L-Serine <=> CMP + Phosphatidylserine (R01800, EC 2.7.8.8). Catalysed by CDP-diacylglycerol---serine O-phosphatidyltransferase: pssA (BM44_2610).
  L-Serine => L-Tryptophan. L-Serine + Indoleglycerol phosphate <=> L-Tryptophan + D-Glyceraldehyde 3-phosphate + H2O (R02722, EC 4.2.1.20). Catalysed by tryptophan synthase alpha chain: trpA (BM44_3232); tryptophan synthase beta chain: trpB (BM44_3234).
  D-Glycerate <=> Hydroxypyruvate. D-Glycerate + NAD+ <=> Hydroxypyruvate + NADH + H+ (R01388, EC 1.1.1.81). Catalysed by glyoxylate/hydroxypyruvate/2-ketogluconate reductase: BM44_1380.
  D-Glycerate <=> Hydroxypyruvate. D-Glycerate + NADP+ <=> Hydroxypyruvate + NADPH + H+ (R01392, EC 1.1.1.79, 1.1.1.81). Catalysed by glyoxylate/hydroxypyruvate/2-ketogluconate reductase: BM44_1380.
  D-Glycerate => 2-Phospho-D-glycerate. D-Glycerate + ATP <=> 2-Phospho-D-glycerate + ADP (R08572, EC 2.7.1.165). Catalysed by glycerate 2-kinase: BM44_1879.
  2-Phospho-D-glycerate <=> 3-Phospho-D-glycerate (R01518, EC 5.4.2.11). Catalysed by 2,3-bisphosphoglycerate-dependent phosphoglycerate mutase: gpmA (BM44_499); 2,3-bisphosphoglycerate-dependent phosphoglycerate mutase: BM44_775.

[Compounds on the reference map, across all species]
CO2; Ammonia; Pyruvate; Glycine; Glyoxylate; L-Aspartate; L-Serine; L-Tryptophan; L-Cysteine; Tetrahydrofolate; 2-Oxobutanoate; Choline; 5,10-Methylenetetrahydrofolate; Hydroxypyruvate; L-Threonine; 3-Phospho-D-glycerate; Sarcosine; D-Glycerate; L-Homoserine; Creatine; 5-Aminolevulinate; L-Aspartate 4-semialdehyde; Methylglyoxal; Betaine aldehyde; Guanidinoacetate; 2-Phospho-D-glycerate; Betaine; D-Serine; 1,3-Diaminopropane; O-Phospho-L-serine; N,N-Dimethylglycine; O-Phospho-L-homoserine; [Protein]-S8-aminomethyldihydrolipoyllysine; Aminoacetone; Lipoylprotein; L-Cystathionine; Phosphatidylserine; Dihydrolipoylprotein; 4-Phospho-L-aspartate; (R)-1-Aminopropan-2-ol; 3-Phosphonooxypyruvate; L-2,4-Diaminobutanoate; L-2-Amino-3-oxobutanoic acid; L-Allothreonine; Ectoine; N(gamma)-Acetyldiaminobutyrate; 5-Hydroxyectoine; N(alpha)-Acetyl-L-2,4-diaminobutyrate

[Modules complete in this genome]
  Serine biosynthesis, glycerate-3P => serine (M00020)
  Threonine biosynthesis, aspartate => homoserine => threonine (M00018)
  Betaine biosynthesis, choline => betaine (M00555)
  Glycine cleavage system (M00621)
  Betaine degradation, bacteria, betaine => pyruvate (M00975)

[Related pathways]
  Glycolysis / Gluconeogenesis; Citrate cycle (TCA cycle); Purine metabolism; Alanine, aspartate and glutamate metabolism; Cysteine and methionine metabolism; Valine, leucine and isoleucine biosynthesis; Lysine biosynthesis; Arginine and proline metabolism; Cyanoamino acid metabolism; D-Amino acid metabolism; Glycerophospholipid metabolism; Sphingolipid metabolism; Pyruvate metabolism; Glyoxylate and dicarboxylate metabolism; Propanoate metabolism; Methane metabolism; Porphyrin metabolism; Sulfur metabolism
